Pathway: ECM-receptor interaction - Lates calcarifer (barramundi perch)
KEGG pathway lcf04512
Organism: Lates calcarifer (barramundi perch) (Eukaryotes > Animals > Fishes > other Teleostei)
Projected from a reference pathway through KEGG orthologs, so not all of it need apply to this organism.
Class: Environmental Information Processing > Signaling molecules and interaction

[Interactions and regulation (reference wiring, genes placed by orthology)]
  col1a1b group (col1a1b, col1a2, col1a1a, col2a1b, col2a1a, col4a3, col4a4, col4a2, col4a1, col4a6, col4a5, col6a4a, col6a2, col6a1, col6a3, col9a1b, 108883500 [COL4A], 108883501 [COL4A], 108879909 [COL6A], 108881842 [COL6A], 108881847 [COL6A], 108901021 [COL6A], 108900287 [COL9A]) activates the complex of itgb1a/108880947 [ITGB1] + itga1.
  lamc1 group (lamc1, lamb1a, lamb1b, lama1, lama2, lama5, lama4, lamb2, lamb2l, lamb4, lamc2, lamc3, 108873528 [LAMB3]) activates the complex of itgb1a/108880947 [ITGB1] + itga1.
  col1a1b group activates the complex of 108896084 [ITGA2] + itgb1a/108880947 [ITGB1].
  lamc1 group activates the complex of 108896084 [ITGA2] + itgb1a/108880947 [ITGB1].
  fn1b/fn1a activates the complex of itga8 + itgb1a/108880947 [ITGB1].
  vtna/vtnb activates the complex of itga8 + itgb1a/108880947 [ITGB1].
  tnn activates the complex of itga8 + itgb1a/108880947 [ITGB1].
  The complex of npnta/108892362 [NPNT] + frem2b group (frem2b, frem1b, frem2a, frem1a) + fras1 activates the complex of itga8 + itgb1a/108880947 [ITGB1].
  vtna/vtnb activates the complex of itgav + 108872765 [ITGB3]/108898731 [ITGB3].
  fn1b/fn1a activates the complex of itgav + 108872765 [ITGB3]/108898731 [ITGB3].
  vwf activates the complex of itgav + 108872765 [ITGB3]/108898731 [ITGB3].
  col1a1b group activates cd44b.
  cd44b is linked to Hyaluronic acid via Hyaluronic acid.
  fn1b/fn1a activates cd44b.
  lamc1 group activates cd44b.
  col1a1b group activates sdc4.
  fn1b/fn1a activates sdc4.
  chad activates the complex of 108896084 [ITGA2] + itgb1a/108880947 [ITGB1].
  lamc1 group activates the complex of itga3b/108873251 [ITGA3]/108890932 [ITGA3] + itgb1a/108880947 [ITGB1].
  reln activates the complex of itga3b/108873251 [ITGA3]/108890932 [ITGA3] + itgb1a/108880947 [ITGB1].
  thbs1b group (thbs1b, thbs4b, thbs4a, comp, thbs3a, thbs2a, 108892515 [THBS1], 108898992 [THBS2S]) activates the complex of itga3b/108873251 [ITGA3]/108890932 [ITGA3] + itgb1a/108880947 [ITGB1].
  col1a1b group activates the complex of itga3b/108873251 [ITGA3]/108890932 [ITGA3] + itgb1a/108880947 [ITGB1].
  tnn activates the complex of itga9 + itgb1a/108880947 [ITGB1].
  col1a1b group activates the complex of itga9 + itgb1a/108880947 [ITGB1].
  lamc1 group activates the complex of itga9 + itgb1a/108880947 [ITGB1].
  tnn activates the complex of itgav + 108872765 [ITGB3]/108898731 [ITGB3].
  thbs1b group activates the complex of itgav + 108872765 [ITGB3]/108898731 [ITGB3].
  vtna/vtnb activates the complex of itga2b + 108872765 [ITGB3]/108898731 [ITGB3].
  fn1b/fn1a activates the complex of itga2b + 108872765 [ITGB3]/108898731 [ITGB3].
  vwf activates the complex of itga2b + 108872765 [ITGB3]/108898731 [ITGB3].
  thbs1b group activates the complex of itga2b + 108872765 [ITGB3]/108898731 [ITGB3].
  thbs1b group activates sdc4.
  tnn activates sdc4.
  lamc1 group activates sv2ca group (sv2ca, sv2, sv2ba, sv2a, 108873785 [SV2], 108898156 [SV2], 108902259 [SV2]).
  fn1b/fn1a activates the complex of itga3b/108873251 [ITGA3]/108890932 [ITGA3] + itgb1a/108880947 [ITGB1].
  fn1b/fn1a activates the complex of itga4 + itgb1a/108880947 [ITGB1].
  col1a1b group activates the complex of itga10 + itgb1a/108880947 [ITGB1].
  col1a1b group activates the complex of itga11a/itga11b + itgb1a/108880947 [ITGB1].
  fn1b/fn1a activates the complex of itgav + itgb1a/108880947 [ITGB1].
  vtna/vtnb activates the complex of itgav + itgb5.
  fn1b/fn1a activates the complex of itgb6 + itgav.
  thbs1b group activates cd36.
  vwf activates the complex of gp9 + gp1bb + 127143445 [GP5].
  fn1b/fn1a activates the complex of itga5/108877507 [ITGA5] + itgb1a/108880947 [ITGB1].
  lamc1 group activates the complex of itga6a/108883635 [ITGA6]/108895070 [ITGA6] + itgb1a/108880947 [ITGB1].
  vtna/vtnb activates the complex of itgav + itgb1a/108880947 [ITGB1].
  tnn activates the complex of itgb6 + itgav.
  col1a1b group activates the complex of itgb8 + itgav.
  fn1b/fn1a activates the complex of itgb8 + itgav.
  lamc1 group activates the complex of itgb8 + itgav.
  lamc1 group activates dag1.
  agrn activates dag1.
  hspg2 activates dag1.
  lamc1 group activates the complex of itga7 + itgb1a/108880947 [ITGB1].
  fn1b/fn1a activates itga4.
  vtna/vtnb activates the complex of itgb8 + itgav.
  lamc1 group activates the complex of itgb4 + itga6a/108883635 [ITGA6]/108895070 [ITGA6].
  hmmr is linked to Hyaluronic acid via Hyaluronic acid.

[Genes]
  vwf (108875127): LOW QUALITY PROTEIN: von Willebrand factor [K03900]
  thbs4b (108874122): LOW QUALITY PROTEIN: thrombospondin-4-B [K04659]
  thbs4a (108878147): thrombospondin-4a [K04659]
  comp (108881182): LOW QUALITY PROTEIN: cartilage oligomeric matrix protein [K04659]
  thbs3a (108884729): thrombospondin-3a [K04659]
  thbs2a (108894549): thrombospondin-2 isoform X1 [K04659]
  108898992: LOW QUALITY PROTEIN: thrombospondin-2-like [K04659]
  lamc1 (108884872): laminin, gamma 1 [K05635]
  lamb1a (108891746): laminin, beta 1 [K05636]
  lamb1b (108897583): laminin, beta 1 [K05636]
  lama1 (108890117): LOW QUALITY PROTEIN: laminin subunit alpha-1 [K05637]
  lama2 (108893048): LOW QUALITY PROTEIN: laminin subunit alpha-2 [K05637]
  fn1b (108887968): fibronectin 1b isoform X1 [K05717]
  fn1a (108902821): fibronectin 1a [K05717]
  108880947: integrin beta-1 isoform X2 [K05719]
  itgb1a (108898289): integrin beta-1a isoform X1 [K05719]
  col1a1b (108876589): collagen type I alpha [K06236]
  col1a2 (108876841): collagen type I alpha [K06236]
  col1a1a (108898561): collagen type I alpha [K06236]
  col4a3 (108874427): collagen alpha-5(IV) chain [K06237]
  col4a4 (108874428): collagen alpha-4(IV) chain [K06237]
  108883500: collagen alpha-5(IV) chain [K06237]
  108883501: collagen alpha-5(IV) chain [K06237]
  col4a2 (108899725): collagen alpha-2(IV) chain isoform X1 [K06237]
  col4a1 (108899726): LOW QUALITY PROTEIN: collagen alpha-1(IV) chain [K06237]
  col4a6 (108902076): LOW QUALITY PROTEIN: collagen alpha-6(IV) chain [K06237]
  col4a5 (108902077): collagen alpha-5(IV) chain [K06237]
  108879909: LOW QUALITY PROTEIN: collagen alpha-3(VI) chain [K06238]
  108881842: LOW QUALITY PROTEIN: collagen alpha-6(VI) chain-like [K06238]
  col6a4a (108881846): collagen alpha-6(VI) chain isoform X1 [K06238]
  108881847: collagen alpha-6(VI) chain [K06238]
  col6a2 (108883902): collagen alpha-2(VI) chain isoform X1 [K06238]
  col6a1 (108883903): collagen alpha-1(VI) chain [K06238]
  col6a3 (108884624): collagen alpha-3(VI) chain [K06238]
  108901021: LOW QUALITY PROTEIN: collagen alpha-2(VI) chain-like [K06238]
  lama5 (108887436): LOW QUALITY PROTEIN: laminin subunit alpha-5 [K06240]
  lama4 (108899321): laminin, alpha 4 [K06241]
  lamb2 (108884707): laminin, beta 2 [K06243]
  lamb2l (108884737): laminin, beta 2 [K06243]
  108873528: laminin, beta 3 [K06244]
  lamb4 (108891731): laminin, beta 4 [K06245]
  lamc2 (108884874): laminin, gamma 2 [K06246]
  lamc3 (108874095): laminin, gamma 3 [K06247]
  chad (108892015): chondroadherin [K06248]
  reln (108876668): reelin [K06249; EC 3.4.21.-]
  vtna (108890372): LOW QUALITY PROTEIN: vitronectin a [K06251]
  vtnb (108893634): vitronectin b [K06251]
  tnn (108883486): tenascin-N isoform X1 [K06252]
  agrn (108882626): agrin [K06254]
  hspg2 (108888875): LOW QUALITY PROTEIN: basement membrane-specific heparan sulfate proteoglycan core protein [K06255]
  cd44b (108875252): neurocan core protein [K06256]
  108873785: LOW QUALITY PROTEIN: synaptic vesicle glycoprotein 2C-like [K06258]
  sv2ca (108878707): synaptic vesicle glycoprotein 2Ca [K06258]
  sv2 (108883025): synaptic vesicle glycoprotein 2C isoform X1 [K06258]
  sv2ba (108897675): synaptic vesicle glycoprotein 2Ba [K06258]
  108898156: synaptic vesicle glycoprotein 2A [K06258]
  sv2a (108899557): synaptic vesicle glycoprotein 2A [K06258]
  108902259: LOW QUALITY PROTEIN: synaptic vesicle glycoprotein 2B-like [K06258]
  cd36 (108886197): LOW QUALITY PROTEIN: platelet glycoprotein 4 [K06259]
  127143445: platelet glycoprotein V [K06260]
  gp1bb (108881745): platelet glycoprotein Ib beta chain [K06262]
  gp9 (108900166): platelet glycoprotein IX [K06263]
  dag1 (108894863): dystroglycan [K06265]
  hmmr (108882781): hyaluronan-mediated motility receptor [K06267]
  itga2b (108873242): integrin alpha-IIb isoform X1 [K06476]
  itga1 (108874021): LOW QUALITY PROTEIN: integrin alpha-1 [K06480]
  108896084: integrin alpha-2 [K06481]
  108873251: integrin alpha-3 isoform X1 [K06482]
  itga3b (108875845): integrin alpha-3b [K06482]
  108890932: LOW QUALITY PROTEIN: integrin alpha-3-like [K06482]
  itga4 (108901275): LOW QUALITY PROTEIN: integrin alpha-4 [K06483]
  108877507: LOW QUALITY PROTEIN: integrin alpha-5-like [K06484]
  itga5 (108886310): integrin alpha-5 [K06484]
  108883635: integrin alpha-6 isoform X1 [K06485]
  itga6a (108888691): integrin alpha-6 isoform X1 [K06485]
  108895070: LOW QUALITY PROTEIN: integrin alpha-6 [K06485]
  itgav (108881975): integrin alpha-V isoform X1 [K06487]
  108872765: integrin beta-3 [K06493]
  108898731: LOW QUALITY PROTEIN: integrin beta-3-like [K06493]
  itgb4 (108872502): LOW QUALITY PROTEIN: integrin beta-4 [K06525]
  itga7 (108891051): integrin alpha-7 isoform X1 [K06583]
  itga8 (108892053): integrin alpha 8 [K06584]
  itga9 (108894382): integrin alpha 9 [K06585]
  itga10 (108885918): integrin alpha 10 [K06586]
  itga11a (108887860): integrin alpha 11 [K06587]
  itga11b (108893454): integrin alpha 11 [K06587]
  itgb5 (108902467): integrin beta-5 [K06588]
  itgb6 (108887971): integrin beta-6 [K06589]
  itgb8 (108877780): integrin beta-8 isoform X1 [K06591]
  108892362: nephronectin [K06824]
  npnta (108896623): nephronectin [K06824]
  col9a1b (108894531): collagen, type IX, alpha 1b isoform X1 [K08131]
  108900287: collagen alpha-1(IX) chain isoform X1 [K08131]
  sdc4 (108889751): syndecan 4 [K16338]
  thbs1b (108887258): LOW QUALITY PROTEIN: thrombospondin-1 [K16857]
  108892515: LOW QUALITY PROTEIN: thrombospondin-1-like [K16857]
  col2a1b (108884852): collagen type II alpha [K19719]
  col2a1a (108900210): collagen type II alpha [K19719]
  fras1 (108881615): extracelluar matrix protein FRAS1 [K23379]
  frem2b (108876013): FRAS1-related extracelluar matrix protein 1/2 [K23380]
  frem1b (108883296): FRAS1-related extracelluar matrix protein 1/2 [K23380]
  frem2a (108894007): FRAS1-related extracelluar matrix protein 1/2 [K23380]
  frem1a (108895182): FRAS1-related extracelluar matrix protein 1/2 [K23380]
